Riboflavin biosynthesis in Octadecabacter ascidiaceicola

Class: Cofactor biosynthesis. Proteins placed by automatic annotation (unreviewed entries).

Sub-pathway: 2-hydroxy-3-oxobutyl phosphate from D-ribulose 5-phosphate
Step 1 of 1: 3,4-dihydroxy-2-butanone-4-phosphate synthase (EC 4.1.99.12). Genes: ribBA (OCA8868_01425, A0A238K396)
  D-ribulose 5-phosphate = (2S)-2-hydroxy-3-oxobutyl phosphate + formate + H(+) [RHEA:18457]

Sub-pathway: 5-amino-6-(D-ribitylamino)uracil from GTP
Step 1 of 4: GTP cyclohydrolase II (EC 3.5.4.25). Genes: ribA (OCA8868_02630, A0A238KHD1)
  GTP + 4 H2O = 2,5-diamino-6-hydroxy-4-(5-phosphoribosylamino)-pyrimidine + formate + 2 phosphate + 3 H(+) [RHEA:23704]
Step 2 of 4: diaminohydroxyphosphoribosylaminopyrimidine deaminase (EC 3.5.4.26); 5-amino-6-(5-phosphoribosylamino)uracil reductase (EC 1.1.1.193). Genes: ribD (OCA8868_01418, A0A238K4N9)
  2,5-diamino-6-hydroxy-4-(5-phosphoribosylamino)-pyrimidine + H2O + H(+) = 5-amino-6-(5-phospho-D-ribosylamino)uracil + NH4(+) [RHEA:21868]
  5-amino-6-(5-phospho-D-ribitylamino)uracil + NADP(+) = 5-amino-6-(5-phospho-D-ribosylamino)uracil + NADPH + H(+) [RHEA:17845]

Sub-pathway: riboflavin from 2-hydroxy-3-oxobutyl phosphate and 5-amino-6-(D-ribitylamino)uracil
Step 1 of 2: 6,7-dimethyl-8-ribityllumazine synthase (EC 2.5.1.78). Genes: ribH1 (OCA8868_01426, A0A238K3C4), ribH2 (OCA8868_02291, A0A238KC99)
  (2S)-2-hydroxy-3-oxobutyl phosphate + 5-amino-6-(D-ribitylamino)uracil = 6,7-dimethyl-8-(1-D-ribityl)lumazine + phosphate + 2 H2O + H(+) [RHEA:26152]
